Organism: Trochodendron aralioides
Source: MapMan bin assignment (PLAZA 5.0)

Component (3):
TAR362G0946, TAR633G0103, TAR636G1598

Component YIP4 (2):
TAR383G0562, TAR626G1505

Component YIP5 (3):
TAR362G0444, TAR365G0117, TAR633G1303

MapMan bin: Vesicle trafficking > exocytic trafficking > secretory vesicle trafficking > ECHIDNA-YIP trafficking complex
Identifier: 22.5.3.2
Parent bin: Vesicle trafficking > exocytic trafficking > secretory vesicle trafficking
Child terms with annotated genes: Vesicle trafficking > exocytic trafficking > secretory vesicle trafficking > ECHIDNA-YIP trafficking complex > component ECHIDNA (3); Vesicle trafficking > exocytic trafficking > secretory vesicle trafficking > ECHIDNA-YIP trafficking complex > component YIP4 (2); Vesicle trafficking > exocytic trafficking > secretory vesicle trafficking > ECHIDNA-YIP trafficking complex > component YIP5 (3)
